Lelliottia_amnigena_S43_bc43__testmultiplegenomes_RAST_fbamodel_SEED_model (TheMEMOLab/SalmonMicrobialGenomeAtlas_SMGA): Pentose and glucuronate interconversions
Organism: Lelliottia amnigena
19 reactions and 46 genes.
The model file names no subsystems; reactions are grouped by the subsystem or pathway that their identifiers have in BiGG, VMH, KEGG or MetaCyc, so a group may be only a fragment of its pathway.

1. ATP:D-ribulose 5-phosphotransferase, EC 2.7.1.16, 2.7.1.47
   ATP + D-Ribulose → ADP + H+ + D-Ribulose5-phosphate  (cytosol_0)
   Genes: Lelliottia_amnigena_S43_bc43__testmultiplegenomes.RAST.CDS.5612 or Lelliottia_amnigena_S43_bc43__testmultiplegenomes.RAST.CDS.5613 or Lelliottia_amnigena_S43_bc43__testmultiplegenomes.RAST.CDS.5611

2. 5-Dehydro-4-deoxy-D-glucuronate ketol-isomerase, EC 5.3.1.17
   5-Dehydro-4-deoxy-D-glucuronate ⇌ 2,5-Diketo-3-deoxy-D-gluconate  (cytosol_0)
   Genes: Lelliottia_amnigena_S43_bc43__testmultiplegenomes.RAST.CDS.3387 or Lelliottia_amnigena_S43_bc43__testmultiplegenomes.RAST.CDS.3386

3. 2-Dehydro-3-deoxy-D-gluconate:NAD+ 5-oxidoreductase, EC 1.1.1.125, 1.1.1.127
   NAD + 2-keto-3-deoxygluconate ⇌ NADH + H+ + 2,5-Diketo-3-deoxy-D-gluconate  (cytosol_0)
   Genes: Lelliottia_amnigena_S43_bc43__testmultiplegenomes.RAST.CDS.7542 or Lelliottia_amnigena_S43_bc43__testmultiplegenomes.RAST.CDS.3385 or Lelliottia_amnigena_S43_bc43__testmultiplegenomes.RAST.CDS.7541 or Lelliottia_amnigena_S43_bc43__testmultiplegenomes.RAST.CDS.3384

4. L Arabinose aldose ketose isomerase, EC 5.3.1.4
   L-Arabinose ⇌ L-Ribulose  (cytosol_0)
   Genes: Lelliottia_amnigena_S43_bc43__testmultiplegenomes.RAST.CDS.5610

5. ATP:L-ribulose 5-phosphotransferase, EC 2.7.1.16
   ATP + L-Ribulose → ADP + H+ + L-ribulose-5-phosphate  (cytosol_0)
   Genes: Lelliottia_amnigena_S43_bc43__testmultiplegenomes.RAST.CDS.5611 or Lelliottia_amnigena_S43_bc43__testmultiplegenomes.RAST.CDS.5613 or Lelliottia_amnigena_S43_bc43__testmultiplegenomes.RAST.CDS.5612

6. L-ribulose-5-phosphate 4-epimerase, EC 5.1.3.4
   L-ribulose-5-phosphate ⇌ D-Xylulose5-phosphate  (cytosol_0)
   Genes: Lelliottia_amnigena_S43_bc43__testmultiplegenomes.RAST.CDS.5609

7. D xylose aldose ketose isomerase, EC 5.3.1.5
   Xylose ⇌ D-Lyxulose  (cytosol_0)
   Genes: Lelliottia_amnigena_S43_bc43__testmultiplegenomes.RAST.CDS.376 or Lelliottia_amnigena_S43_bc43__testmultiplegenomes.RAST.CDS.374 or Lelliottia_amnigena_S43_bc43__testmultiplegenomes.RAST.CDS.375

8. ATP:D-xylulose 5-phosphotransferase, EC 2.7.1.17
   ATP + D-Lyxulose → ADP + H+ + D-Xylulose5-phosphate  (cytosol_0)
   Genes: Lelliottia_amnigena_S43_bc43__testmultiplegenomes.RAST.CDS.372 or Lelliottia_amnigena_S43_bc43__testmultiplegenomes.RAST.CDS.373

9. UTP:alpha-D-glucose-1-phosphate uridylyltransferase, EC 2.7.7.9
   UTP + Glucose-1-phosphate → PPi + UDP-glucose  (cytosol_0)
   Genes: Lelliottia_amnigena_S43_bc43__testmultiplegenomes.RAST.CDS.2248 or Lelliottia_amnigena_S43_bc43__testmultiplegenomes.RAST.CDS.2247 or Lelliottia_amnigena_S43_bc43__testmultiplegenomes.RAST.CDS.1040 or Lelliottia_amnigena_S43_bc43__testmultiplegenomes.RAST.CDS.1039

10. UDP glucose NAD plus 6 oxidoreductase, EC 1.1.1.22
   H2O + 2 NAD + UDP-glucose ⇌ 2 NADH + 3 H+ + UDPglucuronate  (cytosol_0)
   Genes: Lelliottia_amnigena_S43_bc43__testmultiplegenomes.RAST.CDS.1017 or Lelliottia_amnigena_S43_bc43__testmultiplegenomes.RAST.CDS.1018 or Lelliottia_amnigena_S43_bc43__testmultiplegenomes.RAST.CDS.1020 or Lelliottia_amnigena_S43_bc43__testmultiplegenomes.RAST.CDS.1019

11. D Galacturonate aldose ketose isomerase, EC 5.3.1.12
   D-Galacturonate ⇌ D-Tagaturonate  (cytosol_0)
   Genes: Lelliottia_amnigena_S43_bc43__testmultiplegenomes.RAST.CDS.3910 or Lelliottia_amnigena_S43_bc43__testmultiplegenomes.RAST.CDS.3911

12. D-Altronate:NAD+ 3-oxidoreductase, EC 1.1.1.58
   NAD + D-Altronate ⇌ NADH + H+ + D-Tagaturonate  (cytosol_0)
   Genes: (Lelliottia_amnigena_S43_bc43__testmultiplegenomes.RAST.CDS.1549 or Lelliottia_amnigena_S43_bc43__testmultiplegenomes.RAST.CDS.1550 or Lelliottia_amnigena_S43_bc43__testmultiplegenomes.RAST.CDS.1552 or Lelliottia_amnigena_S43_bc43__testmultiplegenomes.RAST.CDS.1551) or (Lelliottia_amnigena_S43_bc43__testmultiplegenomes.RAST.CDS.1551 or Lelliottia_amnigena_S43_bc43__testmultiplegenomes.RAST.CDS.1550 or Lelliottia_amnigena_S43_bc43__testmultiplegenomes.RAST.CDS.1552 or Lelliottia_amnigena_S43_bc43__testmultiplegenomes.RAST.CDS.1549)

13. D-Galacturonate aldose-ketose-isomerase, EC 5.3.1.12
   galacturonate ⇌ D-Tagaturonate  (cytosol_0)
   Genes: Lelliottia_amnigena_S43_bc43__testmultiplegenomes.RAST.CDS.3910 or Lelliottia_amnigena_S43_bc43__testmultiplegenomes.RAST.CDS.3911

14. ATP L xylulose 1 phosphotransferase, EC 2.7.1.5
   ATP + L-Lyxulose → ADP + H+ + L-Xylulose 1-phosphate  (cytosol_0)
   Genes: Lelliottia_amnigena_S43_bc43__testmultiplegenomes.RAST.CDS.4975

15. D altronate hydro lyase 2 dehydro 3 deoxy D gluconate forming, EC 4.2.1.7
   D-Altronate → H2O + 2-keto-3-deoxygluconate  (cytosol_0)
   Genes: Lelliottia_amnigena_S43_bc43__testmultiplegenomes.RAST.CDS.3906 or Lelliottia_amnigena_S43_bc43__testmultiplegenomes.RAST.CDS.3907 or Lelliottia_amnigena_S43_bc43__testmultiplegenomes.RAST.CDS.3909 or Lelliottia_amnigena_S43_bc43__testmultiplegenomes.RAST.CDS.3908

16. D-Mannonate:NAD+ 5-oxidoreductase, EC 1.1.1.57
   NAD + D-Mannonate ⇌ NADH + H+ + D-Fructuronate  (cytosol_0)
   Genes: Lelliottia_amnigena_S43_bc43__testmultiplegenomes.RAST.CDS.8119 or Lelliottia_amnigena_S43_bc43__testmultiplegenomes.RAST.CDS.1249 or Lelliottia_amnigena_S43_bc43__testmultiplegenomes.RAST.CDS.1251 or Lelliottia_amnigena_S43_bc43__testmultiplegenomes.RAST.CDS.8120 or Lelliottia_amnigena_S43_bc43__testmultiplegenomes.RAST.CDS.8118

17. D glucuronate aldose ketose isomerase, EC 5.3.1.12
   Glucuronate ⇌ D-Fructuronate  (cytosol_0)
   Genes: Lelliottia_amnigena_S43_bc43__testmultiplegenomes.RAST.CDS.3910 or Lelliottia_amnigena_S43_bc43__testmultiplegenomes.RAST.CDS.3911

18. D-mannonate hydro-lyase, EC 4.2.1.8
   D-Mannonate → H2O + 2-keto-3-deoxygluconate  (cytosol_0)
   Genes: Lelliottia_amnigena_S43_bc43__testmultiplegenomes.RAST.CDS.8106 or Lelliottia_amnigena_S43_bc43__testmultiplegenomes.RAST.CDS.1248 or Lelliottia_amnigena_S43_bc43__testmultiplegenomes.RAST.CDS.8105 or Lelliottia_amnigena_S43_bc43__testmultiplegenomes.RAST.CDS.1247 or Lelliottia_amnigena_S43_bc43__testmultiplegenomes.RAST.CDS.8107

19. L lyxose aldose ketose isomerase, EC 5.3.1.-
   L-Lyxulose ⇌ L-Lyxose  (cytosol_0)
   Genes: Lelliottia_amnigena_S43_bc43__testmultiplegenomes.RAST.CDS.4976